Organism: Zoysia japonica ssp. nagirizaki
Source: MapMan bin assignment (PLAZA 5.0)

Genes assigned to this bin (18):
Zjn_sc00038.1.g00120.1.sm.mk, Zjn_sc00016.1.g05250.1.am.mk, Zjn_sc00038.1.g01060.1.am.mk, Zjn_sc00013.1.g01110.1.am.mk, Zjn_sc00011.1.g07210.1.am.mk, Zjn_sc00024.1.g02880.1.sm.mk, Zjn_sc00016.1.g02800.1.sm.mk, Zjn_sc00001.1.g01440.1.am.mk, Zjn_sc00006.1.g06970.1.sm.mk, Zjn_sc00012.1.g03460.1.am.mk, Zjn_sc00129.1.g00690.1.sm.mk, Zjn_sc00014.1.g00990.1.sm.mk, Zjn_sc13070.1.g00030.1.sm.mk, Zjn_sc00027.1.g04030.1.am.mk, Zjn_sc02187.1.g00020.1.am.mk, Zjn_sc00113.1.g00520.1.sm.mk, Zjn_sc00035.1.g01570.1.am.mk, Zjn_sc00006.1.g07010.1.sm.mk

MapMan bin: RNA processing > mRNA sequestration > mRNA-binding regulatory factor (TZF)
Identifier: 16.8.2
Parent bin: RNA processing > mRNA sequestration
